Organism: Marinobacterium lacunae. Proteins placed by automatic annotation (unreviewed entries).

Sub-pathway: UDP-alpha-D-glucuronate from UDP-alpha-D-glucose
Step 1 of 1: UDP-glucose 6-dehydrogenase (EC 1.1.1.22). Genes: ADIMK_1484 (A0A081G0D3), ADIMK_1504 (A0A081G0F3)
  UDP-alpha-D-glucose + 2 NAD(+) + H2O = UDP-alpha-D-glucuronate + 2 NADH + 3 H(+) [RHEA:23596]

Pathway: UDP-alpha-D-glucuronate biosynthesis (nucleotide-sugar biosynthesis) in Marinobacterium lacunae.
